# Cellular respiration > glycolysis > methylglyoxal degradation > D-lactate dehydrogenase

Organism: Aegilops tauschii
Source: MapMan bin assignment (PLAZA 5.0)

Genes assigned to this bin (2):
- AET2Gv20558300
- AET6Gv20874200

Identifier: 2.1.2.4
Parent bin: Cellular respiration > glycolysis > methylglyoxal degradation
